Organism: Arthrobacter psychrochitiniphilus. Proteins placed by automatic annotation (unreviewed entries).

Sub-pathway: (S)-malate from isocitrate
Step 2 of 2: malate synthase (EC 2.3.3.9). Genes: CVS29_14775 (A0A2V3DN64), CVS29_04200 (A0A2V3DTR9)
  glyoxylate + acetyl-CoA + H2O = (S)-malate + CoA + H(+) [RHEA:18181]

Pathway: glyoxylate cycle (carbohydrate metabolism) in Arthrobacter psychrochitiniphilus.
